EMBL GEMs Lysobacter concretionis Ko07 DSM 16239: Aromatic Compound degradation
Organism: Lysobacter concretionis Ko07 DSM 16239
11 reactions and 2 genes.
The model file names no subsystems; reactions are grouped by the subsystem or pathway that their identifiers have in BiGG, VMH, KEGG or MetaCyc, so a group may be only a fragment of its pathway.

reaction | equation | compartment | EC | gene rule | PMID
Benzaldehyde dehydrogenase | H2O + NAD+ + Benzaldehyde => 2 H+ + NADH + Benzoate | cytosol | 1.2.1.29 | WP_036192651.1 | -
Succinyl:benzoate CoA transferase | 4 H+ + Succinyl-CoA + Benzoate <=> Succinate + Benzoyl-CoA | cytosol | - | WP_036192710.1 | -
Benzoylsuccinyl-CoA thiolase | CoA + 4 H+ + O-Succinylbenzoyl-CoA <=> Succinyl-CoA + Benzoyl-CoA | cytosol | - | - | -
Benzylsuccinate CoA-transferase | Succinyl-CoA + Benzylsuccinate <=> Succinate + Benzylsuccinyl-CoA | cytosol | 2.8.3.15 | - | -
Succinyl:4-hydroxybenzoate CoA transferase | 4-Hydroxybenzoate + Succinyl-CoA <=> Succinate + 4 hydroxybenoyl CoA | cytosol | - | WP_036192710.1 | -
Benzylsuccinyl-CoA dehydrogenase | FADH2 + E-Phenylitaconyl-CoA => FAD + Benzylsuccinyl-CoA | cytosol | - | - | -
Benzylsuccinate synthase | Fumarate + Toluene <=> Benzylsuccinate | cytosol | 4.1.99.11 | - | -
Phenylitaconyl-CoA hydratase | H2O + E-Phenylitaconyl-CoA <=> (Hydroxymethylphenyl)succinyl-CoA | cytosol | 4.2.1.- | - | -
2-[hydroxy(phenyl)methyl]-succinyl-CoA dehydrogenase | NAD+ + (Hydroxymethylphenyl)succinyl-CoA <=> H+ + NADH + O-Succinylbenzoyl-CoA | cytosol | - | - | -
VNDH 2 | H2O + NAD+ + 4-Hydroxybenzaldehyde => 4-Hydroxybenzoate + 2 H+ + NADH | cytosol | 1.2.1.64 | WP_036192651.1 | -
4-hydroxybenzoate--coenzyme A ligase | 4-Hydroxybenzoate + ATP + CoA => AMP + Diphosphate + 4 hydroxybenoyl CoA | cytosol | 6.2.1.27 | - | -